# Photosynthesis - antenna proteins - Morus notabilis
KEGG pathway mnt00196
Organism: Morus notabilis (Eukaryotes > Plants > Eudicots > Mulberry family)
Projected from a reference pathway through KEGG orthologs, so not all of it need apply to this organism.
Only part of this genome's gene assignments is listed here.
Class: Metabolism > Energy metabolism

Genes:
  21396592: light-harvesting complex I chlorophyll a/b binding protein 1 [K08907]
  21400710: light-harvesting complex I chlorophyll a/b binding protein 3 [K08909]
  21389919: light-harvesting complex I chlorophyll a/b binding protein 4 [K08910]
  21389768: light-harvesting complex I chlorophyll a/b binding protein 5 [K08911]
  21402930: light-harvesting complex II chlorophyll a/b binding protein 2 [K08913]
  21401705: light-harvesting complex II chlorophyll a/b binding protein 3 [K08914]
  21395857: light-harvesting complex II chlorophyll a/b binding protein 5 [K08916]
  21406872: light-harvesting complex II chlorophyll a/b binding protein 6 [K08917]
  21407512: light-harvesting complex II chlorophyll a/b binding protein 7 [K14172]
